Unc13b
Organism: Mus musculus (translated from human by orthology)
Identifier: E9Q263

Regulation collected from pathway and interaction resources:
- Rims1 activates Unc13b [CA1, Cui2007, HINT, HPRD, SIGNOR, Wang; PMID 11343654, 11797009, 12163476, 37207277, 31679900]
- Calm1 (Calmodulin-1) activates Unc13b [CA1, Cui2007, HINT, Wang; PMID 12917685, 15294163, 33961781, 35271311]
- Doc2a (Double C2-like domain-containing protein alpha) activates Unc13b [BioGRID, CA1, Cui2007, HINT, HPRD, Lit-BM-17, Wang; PMID 9736751, 9195900]
- Rims3 (Regulating synaptic membrane exocytosis protein 3) activates Unc13b [SIGNOR; PMID 31679900]
- Ar (Androgen receptor) regulates transcription of Unc13b [HTRIdb; PMID 20610535]
- Binding partners, no direction known: Doc2b [HINT, HPRD; PMID 10488064, 33961781, 9195900]; Sptbn2 [HPRD, Lit-BM-17; PMID 9704016]; Toe1 [HPRD, SPIKE; PMID 16169070]